Purine salvage in Agarivorans gilvus WH0801

Genome GCF_001420915.1 (Gammaproteobacteria); 4 of 5 orthologous groups present.

- DeoD, Purine-nucleoside phosphorylase (COG0813; EC 2.4.2.1): AR383_RS17570 (WP_055734307.1, 234 aa)
- Apt, Adenine/guanine phosphoribosyltransferases (COG0503; EC 2.4.2.7): AR383_RS00875 (WP_055731420.1, 181 aa)
- HptA, Hypoxanthine-guanine phosphoribosyltransferase (COG0634; EC 2.4.2.8): AR383_RS16430 (WP_055734105.1, 176 aa), AR383_RS21645 (WP_198150194.1, 108 aa), AR383_RS21650 (WP_198150195.1, 81 aa)
- Hpt1, Hypoxanthine phosphoribosyltransferase (COG2236; EC  2.4.2.8;EC 2.4.2.22): AR383_RS18610 (WP_229711141.1, 206 aa), AR383_RS18615 (WP_055734488.1, 187 aa)
Not found in this genome: XapA (COG0005)
